# Cytoskeleton organisation > microfilament network > actin polymerisation > profilin actin nucleation protein

Organism: Marchantia polymorpha
Source: MapMan bin assignment (PLAZA 5.0)

Genes assigned to this bin (2):
- Mapoly0013s0121
- Mapoly0047s0045

Identifier: 20.2.2.3
Parent bin: Cytoskeleton organisation > microfilament network > actin polymerisation
